(R)-pantothenate biosynthesis in Flavobacterium defluvii

Class: Cofactor biosynthesis. Proteins placed by automatic annotation (unreviewed entries).

Sub-pathway: (R)-pantoate from 3-methyl-2-oxobutanoate
Step 1 of 2: 3-methyl-2-oxobutanoate hydroxymethyltransferase (EC 2.1.2.11). Genes: panB (SAMN05443663_105218, A0A1M5Q5R7)
  (6R)-5,10-methylene-5,6,7,8-tetrahydrofolate + 3-methyl-2-oxobutanoate + H2O = 2-dehydropantoate + (6S)-5,6,7,8-tetrahydrofolate [RHEA:11824]
Step 2 of 2: 2-dehydropantoate 2-reductase (EC 1.1.1.169). Genes: SAMN05443663_11145 (A0A1M5VL83)
  (R)-pantoate + NADP(+) = 2-dehydropantoate + NADPH + H(+) [RHEA:16233]

Sub-pathway: beta-alanine from L-aspartate
Step 1 of 1: aspartate 1-decarboxylase (EC 4.1.1.11). Genes: panD (SAMN05443663_103267, A0A1M5L485)
  L-aspartate + H(+) = beta-alanine + CO2 [RHEA:19497]

Sub-pathway: (R)-pantothenate from (R)-pantoate and beta-alanine
Step 1 of 1: pantoate--beta-alanine ligase (AMP-forming) (EC 6.3.2.1). Genes: panC (SAMN05443663_103268, A0A1M5L615)
  (R)-pantoate + beta-alanine + ATP = (R)-pantothenate + AMP + diphosphate + H(+) [RHEA:10912]
